# External stimuli response > pathogen > defense mechanisms > defensin activities > defensin (PDF2)

Organism: Secale cereale
Source: MapMan bin assignment (PLAZA 5.0)

Genes assigned to this bin (37):
GWHGASIY000192 GWHGASIY000195 GWHGASIY000196 GWHGASIY000205 GWHGASIY000212 GWHGASIY000534 GWHGASIY000543 GWHGASIY000549 GWHGASIY000640 GWHGASIY009897 GWHGASIY009898 GWHGASIY011516 GWHGASIY014093 GWHGASIY014094 GWHGASIY014865 GWHGASIY017321 GWHGASIY017395 GWHGASIY017396 GWHGASIY020918 GWHGASIY020919 GWHGASIY020920 GWHGASIY020921 GWHGASIY020923 GWHGASIY021845 GWHGASIY023851
GWHGASIY024000 GWHGASIY027090 GWHGASIY029150 GWHGASIY029790 GWHGASIY030128 GWHGASIY030143 GWHGASIY031503 GWHGASIY041443 GWHGASIY041886 GWHGASIY041887 GWHGASIY042184 GWHGASIY042239

Identifier: 26.9.3.2.2
Parent bin: External stimuli response > pathogen > defense mechanisms > defensin activities
